Organism: Beggiatoa alba B18LD. Proteins placed by automatic annotation (unreviewed entries).

Sub-pathway: lipid IV(A) from (3R)-3-hydroxytetradecanoyl-[acyl-carrier-protein] and UDP-N-acetyl-alpha-D-glucosamine
Step 1 of 6: acyl-[acyl-carrier-protein]--UDP-N-acetylglucosamine O-acyltransferase (EC 2.3.1.129). Genes: lpxA (BegalDRAFT_3271, I3CKE7)
  a (3R)-hydroxyacyl-[ACP] + UDP-N-acetyl-alpha-D-glucosamine = a UDP-3-O-[(3R)-3-hydroxyacyl]-N-acetyl-alpha-D-glucosamine + holo-[ACP] [RHEA:67812]
Step 2 of 6: UDP-3-O-acyl-N-acetylglucosamine deacetylase (EC 3.5.1.108). Genes: lpxC (BegalDRAFT_2909, I3CJE4)
  a UDP-3-O-[(3R)-3-hydroxyacyl]-N-acetyl-alpha-D-glucosamine + H2O = a UDP-3-O-[(3R)-3-hydroxyacyl]-alpha-D-glucosamine + acetate [RHEA:67816]
Step 4 of 6: UDP-2,3-diacylglucosamine diphosphatase (EC 3.6.1.54). Genes: lpxH (BegalDRAFT_0034, I3CBG8)
  UDP-2-N,3-O-bis[(3R)-3-hydroxytetradecanoyl]-alpha-D-glucosamine + H2O = 2-N,3-O-bis[(3R)-3-hydroxytetradecanoyl]-alpha-D-glucosaminyl 1-phosphate + UMP + 2 H(+) [RHEA:25213]
Step 6 of 6: tetraacyldisaccharide 4'-kinase (EC 2.7.1.130). Genes: lpxK (BegalDRAFT_2693, I3CIU1)
  a lipid A disaccharide + ATP = a lipid IVA + ADP + H(+) [RHEA:67840]

Pathway: lipid IV(A) biosynthesis (glycolipid biosynthesis) in Beggiatoa alba B18LD.
